Transport, extracellular in Frankia discariae BCU110501
Subsystem of EMBL GEMs Frankia discariae BCU110501, a genome-scale metabolic model of Frankia discariae BCU110501. It holds 27 reactions and 14 genes.
The model file names no subsystems; reactions are grouped by the subsystem or pathway that their identifiers have in BiGG, VMH, KEGG or MetaCyc, so a group may be only a fragment of its pathway.

1. Acetaldehyde reversible transport
   Acetaldehyde [extracellular space] <=> Acetaldehyde [cytosol]
   Genes: none (spontaneous)

2. D arabinose reversible transport
   D Arabinose [extracellular space] <=> D Arabinose [cytosol]

3. L arganine reversible transport via proton symport
   L-Arginine [extracellular space] + H+ [extracellular space] => L-Arginine [cytosol] + H+ [cytosol]
   Genes: WP_018505498.1 or WP_018505633.1

4. ARGtiDF
   L-Arginine [extracellular space] <=> L-Arginine [cytosol]
   Genes: WP_018504935.1

5. Benzoate transport (diffusion)
   Benzoate [extracellular space] <=> Benzoate [cytosol]
   Genes: none (spontaneous)

6. CAATPS
   ATP [cytosol] + 2 Calcium [cytosol] + H2O [cytosol] => ADP [cytosol] + Phosphate [cytosol] + 2 Calcium [extracellular space] + H+ [extracellular space]
   Genes: WP_018502908.1

7. Lysine/Cadaverine antiporter
   1,5-Diaminopentane [cytosol] + H+ [extracellular space] + L-Lysine [extracellular space] => H+ [cytosol] + L-Lysine [cytosol] + 1,5-Diaminopentane [extracellular space]

8. LYStiDF
   L-Lysine [extracellular space] <=> L-Lysine [cytosol]
   Genes: WP_018504935.1

9. CO2 transporter via diffusion
   CO2 [extracellular space] <=> CO2 [cytosol]
   Genes: none (spontaneous)

10. Ethanolamine transport via diffusion  extracellular
   Ethanolamine [extracellular space] <=> Ethanolamine [cytosol]

11. D-glucose transport in via proton symport
   D-Glucose [extracellular space] + H+ [extracellular space] => D-Glucose [cytosol] + H+ [cytosol]
   Genes: WP_018501230.1

12. H2O transport via diffusion
   H2O [extracellular space] <=> H2O [cytosol]
   Genes: none (spontaneous)

13. H2St
   Hydrogen sulfide [extracellular space] <=> Hydrogen sulfide [cytosol]
   Genes: none (spontaneous)

14. L-idonate transport via proton symport, reversible, EC 3.6.3
   H+ [extracellular space] + L-Idonate [extracellular space] <=> H+ [cytosol] + L-Idonate [cytosol]

15. Potassium reversible transport  via proton symport
   H+ [extracellular space] + Potassium [extracellular space] => H+ [cytosol] + Potassium [cytosol]
   Genes: WP_018503683.1 or WP_018505796.1

16. Lactose transport via proton symport
   H+ [extracellular space] + Lactose [extracellular space] <=> H+ [cytosol] + Lactose [cytosol]

17. Mannose-6-phosphate transport via phosphate antiport
   2 Phosphate [cytosol] + D-Mannose 6-phosphate [extracellular space] => D-Mannose 6-phosphate [cytosol] + 2 Phosphate [extracellular space]

18. Sodium proton antiporter  HNA is 11
   Sodium [cytosol] + H+ [extracellular space] => H+ [cytosol] + Sodium [extracellular space]
   Genes: WP_018499958.1 or WP_018500178.1 or WP_018500181.1 or WP_018500182.1

19. Ammonia reversible transport
   Ammonium [extracellular space] <=> Ammonium [cytosol]
   Genes: WP_026240250.1 (can also be spontaneous)

20. NO transport (diffusion)
   Nitric oxide [extracellular space] <=> Nitric oxide [cytosol]

21. O2 transport  diffusion
   O2 [extracellular space] <=> O2 [cytosol]
   Genes: none (spontaneous)

22. Ornithine transport via diffusion
   Ornithine [extracellular space] <=> Ornithine [cytosol]
   Genes: WP_018504935.1

23. L proline reversible transport via proton symport
   H+ [extracellular space] + L-Proline [extracellular space] <=> H+ [cytosol] + L-Proline [cytosol]
   Genes: WP_018502456.1

24. Spermidine transport out via proton antiport
   Spermidine [cytosol] + H+ [extracellular space] => H+ [cytosol] + Spermidine [extracellular space]
   Genes: WP_018502855.1

25. Urea transport via facilitate diffusion
   Urea [extracellular space] <=> Urea [cytosol]

26. Xanthine reversible transport
   Xanthine [extracellular space] <=> Xanthine [cytosol]

27. Xanthosine transport in via proton symport
   H+ [extracellular space] + Xanthosine [extracellular space] <=> H+ [cytosol] + Xanthosine [cytosol]